A KEGG organism pathway
Organism: Devosia oryziradicis (Prokaryotes > Bacteria > Alphaproteobacteria > Devosia)
Genes are placed on KEGG's reference pathway by orthology. The organism may not use every step.

Reactions
Benzoyl phosphate => Benzoate. Benzoyl phosphate + H2O <=> Benzoate + Orthophosphate (R01421, EC 3.6.1.7). Catalysed by acylphosphatase: JI749_05015.
Vanillate => 3,4-Dihydroxybenzoate. Vanillate + Oxygen + NADH + H+ <=> 3,4-Dihydroxybenzoate + NAD+ + H2O + Formaldehyde (R05274, EC 1.14.13.82). Catalysed by vanillate monooxygenase: JI749_05685; vanillate monooxygenase ferredoxin subunit: JI749_05695.
Links Ferulate and Feruloyl-CoA. Ferulate + CoA + ATP <=> Feruloyl-CoA + Products of ATP breakdown (R05744, EC 6.2.1.34). Catalysed by trans-feruloyl-CoA synthase: JI749_05640.

This pathway is Aminobenzoate degradation - Devosia oryziradicis.
KEGG pathway doy00627
Class: Metabolism > Xenobiotics biodegradation and metabolism
